Organism: Streptococcus gallolyticus. Proteins placed by automatic annotation (unreviewed entries).

Sub-pathway: UDP from UMP (UMPK route)
Step 1 of 1: UMP kinase (EC 2.7.4.22). Genes: pyrH (SAMN05660328_102218, A0A060RGG4)
  UMP + ATP = UDP + ADP [RHEA:24400]

Sub-pathway: CTP from UDP
Step 2 of 2: CTP synthase (glutamine hydrolyzing) (EC 6.3.4.2). Genes: pyrG (SAMN05660328_10822, A0A1I7J4G8)
  UTP + L-glutamine + ATP + H2O = CTP + L-glutamate + ADP + phosphate + 2 H(+) [RHEA:26426]
  L-glutamine + H2O = L-glutamate + NH4(+) [RHEA:15889]
  UTP + NH4(+) + ATP = CTP + ADP + phosphate + 2 H(+) [RHEA:16597]

Pathway: CTP biosynthesis via de novo pathway (pyrimidine metabolism) in Streptococcus gallolyticus.
